Pathway: Histidine metabolism - Aestuarium zhoushanense
KEGG pathway rbz00340
Organism: Aestuarium zhoushanense (Prokaryotes > Bacteria > Alphaproteobacteria > Aestuarium)
Genes are placed on KEGG's reference pathway by orthology. The organism may not use every step.
Class: Metabolism > Amino acid metabolism

Histidine biosynthesis, PRPP => histidine (module M00026, partly present):
1) 5-Phospho-alpha-D-ribose 1-diphosphate <=> 1-(5-Phospho-D-ribosyl)-ATP. 1-(5-Phospho-D-ribosyl)-ATP + Diphosphate <=> ATP + 5-Phospho-alpha-D-ribose 1-diphosphate (R01071, EC 2.4.2.17). Catalysed by ATP phosphoribosyltransferase: B9057_02500; ATP phosphoribosyltransferase regulatory subunit: B9057_02495.
2) 1-(5-Phospho-D-ribosyl)-ATP => Phosphoribosyl-AMP. 1-(5-Phospho-D-ribosyl)-ATP + H2O <=> Phosphoribosyl-AMP + Diphosphate (R04035, EC 3.6.1.31). Catalysed by phosphoribosyl-ATP pyrophosphohydrolase: B9057_09650.
3) Phosphoribosyl-AMP => 5-(5-Phospho-D-ribosylaminoformimino)-1-(5-phosphoribosyl)-imidazole-4-carboxamide. Phosphoribosyl-AMP + H2O <=> 5-(5-Phospho-D-ribosylaminoformimino)-1-(5-phosphoribosyl)-imidazole-4-carboxamide (R04037, EC 3.5.4.19). Catalysed by phosphoribosyl-AMP cyclohydrolase: B9057_06620.
4) 5-(5-Phospho-D-ribosylaminoformimino)-1-(5-phosphoribosyl)-imidazole-4-carboxamide <=> N-(5'-Phospho-D-1'-ribulosylformimino)-5-amino-1-(5''-phospho-D-ribosyl)-4-imidazolecarboxamide (R04640, EC 5.3.1.16). Catalysed by phosphoribosylformimino-5-aminoimidazole carboxamide ribotide isomerase: B9057_09340.
5) N-(5'-Phospho-D-1'-ribulosylformimino)-5-amino-1-(5''-phospho-D-ribosyl)-4-imidazolecarboxamide => D-erythro-1-(Imidazol-4-yl)glycerol 3-phosphate. N-(5'-Phospho-D-1'-ribulosylformimino)-5-amino-1-(5''-phospho-D-ribosyl)-4-imidazolecarboxamide + L-Glutamine <=> D-erythro-1-(Imidazol-4-yl)glycerol 3-phosphate + 1-(5'-Phosphoribosyl)-5-amino-4-imidazolecarboxamide + L-Glutamate (R04558, EC 4.3.2.10). Catalysed by imidazole glycerol-phosphate synthase subunit HisF: B9057_09645; imidazole glycerol-phosphate synthase subunit HisH: B9057_09330.
6) D-erythro-1-(Imidazol-4-yl)glycerol 3-phosphate => 3-(Imidazol-4-yl)-2-oxopropyl phosphate. D-erythro-1-(Imidazol-4-yl)glycerol 3-phosphate <=> 3-(Imidazol-4-yl)-2-oxopropyl phosphate + H2O (R03457, EC 4.2.1.19). Catalysed by imidazoleglycerol-phosphate dehydratase: B9057_09325.
7) 3-(Imidazol-4-yl)-2-oxopropyl phosphate <=> L-Histidinol phosphate. L-Histidinol phosphate + 2-Oxoglutarate <=> 3-(Imidazol-4-yl)-2-oxopropyl phosphate + L-Glutamate (R03243, EC 2.6.1.9). Catalysed by histidinol-phosphate aminotransferase: B9057_02915, B9057_10345.
8) L-Histidinol phosphate => L-Histidinol. Reaction R03013. No gene is listed for this step.
9) L-Histidinol => L-Histidinal. L-Histidinol + NAD+ <=> L-Histidinal + NADH + H+ (R03012, EC 1.1.1.23). Catalysed by histidinol dehydrogenase: B9057_01925.
10) L-Histidinal => L-Histidine. L-Histidinal + H2O + NAD+ <=> L-Histidine + NADH + H+ (R01163, EC 1.1.1.23). Catalysed by histidinol dehydrogenase: B9057_01925.

Further reactions:
- Imidazole-4-acetaldehyde => Imidazole-4-acetate. Imidazole-4-acetaldehyde + NAD+ + H2O <=> Imidazole-4-acetate + NADH + H+ (R04065, EC 1.2.1.3). Catalysed by aldehyde dehydrogenase (NAD+): B9057_00165, B9057_02520.
